Lipid metabolism > fatty acid biosynthesis > citrate shuttle > mitochondrial dicarboxylate transporter
Fragaria vesca, MapMan bin assignment (PLAZA 5.0)

Identifier: 5.1.1.1
Parent bin: Lipid metabolism > fatty acid biosynthesis > citrate shuttle

Genes assigned to this bin (1):
- FvH4_3g45500
